Pathway: Cadherin signaling - Myotis myotis (greater mouse-eared bat)
KEGG pathway mmyo04519
Organism: Myotis myotis (greater mouse-eared bat) (Eukaryotes > Animals > Mammals > Chiroptera)
Genes are placed on KEGG's reference pathway by orthology. The organism may not use every step.

[Interactions and regulation (reference wiring, genes placed by orthology)]
* The complex of WASF1 + ABI2 + BRK1/118655832 [C3ORF10] + NCKAP1L/NCKAP1 + CYFIP1/CYFIP2 activates ARPC5L group (ARPC5L, ARPC5, ARPC4, ARPC3, ARPC1A, ACTR3, ACTR3B, ACTR2, ARPC2, 118663196 [ARPC4], 118656487 [ARPC1A_B]).
* ARPC5L group activates ACTB/ACTG1/118674776 [ACTB_G1].
* WNT16 group (WNT16, WNT4, WNT1, WNT2, WNT2B, WNT3A, WNT3, WNT5B, WNT5A, WNT6, WNT7B, WNT7A, WNT8A, WNT8B, WNT10B, WNT10A, WNT11, WNT9A, WNT9B) activates the complex of LRP6/LRP5 + FZD10 group (FZD10, FZD9, FZD2, FZD5, FZD8, FZD3, FZD7, FZD1, FZD4, FZD6).
* The complex of LRP6/LRP5 + FZD10 group activates DVL1/DVL2/DVL3.
* DVL1/DVL2/DVL3 inhibits the complex of GSK3B + AXIN1/AXIN2/118654322 [AXIN1] + APC/APC2.
* CDH2 group (CDH2, CDH3, CDH4, CDH5, CDH7, CDH10, CDH11, CDH12, CDH13, CDH15, CDH16, CDH17, CDH18, CDH20, CDH19, CDH26, CDH23, CDH22, CDH1) dissociates from CTNND1/CTNND2 and CTNNB1.
* CTNND1/CTNND2 activates VAV1/VAV2/VAV3.
* CTNND1/CTNND2 inhibits RHOA/118664539 [RHOA].
* VAV1/VAV2/VAV3 activates CDC42 and RAC1/RAC2/RAC3.
* RHOA/118664539 [RHOA] activates ROCK1/ROCK2.
* ROCK1/ROCK2 indirectly activates CHUK/IKBKB/IKBKG.
* CHUK/IKBKB/IKBKG phosphorylates NFKBIA.
* NFKBIA dissociates from the complex of NFKB1 + RELA.
* CTNNB1 indirectly activates CTNNB1.
* CTNNB1 dissociates from CTNNA1/CTNNA2/CTNNA3.
* CTNNB1 activates the complex of LEF1 group (LEF1, TCF7, TCF7L2, TCF7L1) + EP300/CREBBP.
* CTNNA1/CTNNA2/CTNNA3 inhibits CHUK/IKBKB/IKBKG.
* GSK3B inhibits CTNNB1 by phosphorylation.
* The complex of PCDHAC1 group (PCDHAC1, 118657794 [PCDHA], 118657795 [PCDHA], 118657796 [PCDHA], 118657797 [PCDHA], 118658047 [PCDHA], 118658050 [PCDHA], 118658051 [PCDHA], 118658052 [PCDHA], 118658053 [PCDHA]) + PCDHB1 group (PCDHB1, PCDHB4, PCDHB6, PCDHB3, 118658610 [PCDHB], 118659094 [PCDHB], 118659123 [PCDHB]) + 118657761 [PCDHGC] inhibits PTK2B and PTK2.
* PTK2B inhibits RAC1/RAC2/RAC3.
* PTK2B inhibits GSK3B by phosphorylation.
* RAC1/RAC2/RAC3 activates WASF1.
* 118657761 [PCDHGC] indirectly activates AXIN1/AXIN2/118654322 [AXIN1].
* AXIN1/AXIN2/118654322 [AXIN1] activates the complex of GSK3B + APC/APC2 + CSNK1A1 group (CSNK1A1, 118653594 [CSNK1A], 118654184 [CSNK1A], 118662055 [CSNK1A], 118665504 [CSNK1A]).
* 118657761 [PCDHGC] inhibits CTNNB1.
* PPP1R1B inhibits PPP1CA group (PPP1CA, PPP1CB, PPP1CC, 118666814 [PPP1C]).
* CDH2 group binds CTNNB1, JUP and CTNND1/CTNND2.
* CDH2 group activates EGFR/ERBB2, FGFR1, MET, FLT4/KDR, IGF1R and PDGFRA/PDGFRB.
* CTNND1/CTNND2 activates ARHGAP35.
* ARHGAP35 inhibits RHOA/118664539 [RHOA].
* JUP binds CTNNA1/CTNNA2/CTNNA3.
* CTNNA1/CTNNA2/CTNNA3 binds LIMD1/WTIP/AJUBA, ACTB/ACTG1/118674776 [ACTB_G1] and FMN1 group (FMN1, AFDN, LIMA1, TJP1, VCL, ACTN1, ACTN4).
* CTNNA1/CTNNA2/CTNNA3 activates the complex of WWC1 + NF2.
* LIMD1/WTIP/AJUBA indirectly activates the complex of TEAD4 group (TEAD4, TEAD2, TEAD3, TEAD1) + YAP1/WWTR1.
* LIMD1/WTIP/AJUBA inhibits the complex of LATS2/LATS1 + MOB1A/MOB1B.
* The complex of LATS2/LATS1 + MOB1A/MOB1B inhibits the complex of TEAD4 group + YAP1/WWTR1 by phosphorylation.
* FMN1 group binds ACTB/ACTG1/118674776 [ACTB_G1].
* CTNNB1 binds CTNNA1/CTNNA2/CTNNA3.
* WWC1 activates the complex of LATS2/LATS1 + MOB1A/MOB1B.
* NF2 activates the complex of SAV1 + STK3.
* The complex of SAV1 + STK3 activates LATS2/LATS1 by phosphorylation.
* PCDH9 group (PCDH9, PCDH20, PCDH1, PCDH7, 118654589 [PCDHD1]) inhibits PPP1CA group and CTNNB1.
* PCDH17 group (PCDH17, PCDH8, PCDH19, PCDH12, PCDH18, PCDH10) indirectly activates the complex of GSK3B + APC/APC2 + CSNK1A1 group.
* PCDH17 group activates TAOK2 group (TAOK2, TAOK1, TAOK3, 118672181 [TAO]).
* PCDH17 group binds CDH2/CDH11.
* TAOK2 group activates 118662418 [MAP2K3] by phosphorylation.
* 118662418 [MAP2K3] activates MAPK11/MAPK13/MAPK14 by phosphorylation.
* MAPK11/MAPK13/MAPK14 activates the complex of CDH2 + PCDH17 group + TAOK2 group.
* EGFR/ERBB2 indirectly activates RRAS2 group (RRAS2, MRAS, HRAS, KRAS, NRAS, RRAS).
* RRAS2 group activates RAF1.
* RAF1 activates MAP2K1/MAP2K2 by phosphorylation.
* MAP2K1/MAP2K2 activates MAPK3/MAPK1 by phosphorylation.
* PCDH17 group binds CDH2 and the complex of WASF1 + ABI2 + BRK1/118655832 [C3ORF10] + NCKAP1L/NCKAP1 + CYFIP1/CYFIP2.
* The complex of WASF1 + ABI2 + BRK1/118655832 [C3ORF10] + NCKAP1L/NCKAP1 + CYFIP1/CYFIP2 activates ARPC5L group.
* ACTB/ACTG1/118674776 [ACTB_G1] indirectly activates CDH2 and GABRR2 group (GABRR2, GABRR1, GABRR3, GABRA5, GABRA3, GABRA6, GABRA1, GABRA2, GABRA4, GABRB3, GABRB2, GABRB1, GABRD, GABRE, GABRG3, GABRG2, GABRG1, GABRP, GABRQ).
* PCDH17 group binds GABRR2 group.
* DSG1 binds ERBIN.
* ERBIN inhibits SHOC2.
* SHOC2 activates RRAS2 group.
* DSG3 binds PKP1.
* PKP1 inhibits the complex of YWHAB group (YWHAB, YWHAQ, YWHAZ, YWHAE, YWHAG, YWHAH) + YAP1/WWTR1.
* PKP2 indirectly activates YAP1/WWTR1.
* PCDH15 binds CDH23.
* CDH23 binds USH1C/USH1G.
* USH1C/USH1G binds MYO1A group (MYO1A, MYO1E, MYO1F, MYO1B, MYO1G, MYO1D, MYO1C, MYO1H, MYO7A).
* CDH23 binds PCDH15.
* PCDH15 binds the complex of LHFPL6 group (LHFPL6, LHFPL1, LHFPL2, LHFPL5, LHFPL3, LHFPL4) + TMIE + TMC5 group (TMC5, TMC7, TMC2, TMC1, TMC6, TMC8, TMC3) + CIB2.
* WNT16 group activates the complex of LRP6/LRP5 + FZD10 group.
* The complex of LRP6/LRP5 + FZD10 group indirectly activates CTNNB1.
* CTNNB1 activates the complex of LEF1 group + EP300/CREBBP.
* The complex of DSG4 group (DSG4, DSG1, DSG2, DSG3) + DSC1/118663303 [DSC2]/118662526 [DSC3] binds the complex of PKP3/PKP1/PKP2 + DSP + JUP.
* The complex of DSG4 group + DSC1/118663303 [DSC2]/118662526 [DSC3] indirectly activates GJA1 and SCN3B group (SCN3B, SCN1B, SCN2B, SCN4B, SCN5A).
* The complex of PKP3/PKP1/PKP2 + DSP + JUP binds KRT18 group (KRT18, KRT17, KRT19, KRT32, KRT12, KRT10, KRT28, KRT27, KRT40, KRT39, KRT23, KRT15, KRT24, KRT25, KRT38, KRT35, KRT36, KRT26, KRT20, KRT80, KRT2, KRT1, KRT77, KRT5, KRT79, KRT74, KRT71, KRT4, KRT72, KRT3, KRT7, KRT78, KRT84, KRT8, KRT83, KRT82, DES, VIM, 118671191 [KRT1], 118671192 [KRT1], 118671678 [KRT1], 118671740 [KRT1], 118672295 [KRT1], 118672297 [KRT1], 118672402 [KRT1], 118672424 [KRT1], 118650860 [KRT2], 118650877 [KRT2], 118650881 [KRT2], 118650882 [KRT2], 118650883 [KRT2], 118650884 [KRT2], 118650886 [KRT2], 118651030 [KRT2], 118651632 [KRT2], 118651835 [KRT2], 118651938 [KRT2], 118679414 [KRT2]).
* JUP inhibits CTNNB1.
* DCHS2/DCHS1 binds FAT4.
* FAT4 binds AMOTL1/AMOTL2, the complex of MPDZ + PALS1 and ATN1/RERE.
* CELSR2/CELSR1/118668508 [CELSR3] binds the complex of CELSR2/CELSR1/118668508 [CELSR3] + VANGL1/VANGL2.
* FAT1/FAT2/FAT3 binds ATN1/RERE, ABI2 group (ABI2, NCKAP1L, NCKAP1, CYFIP1, CYFIP2, BRK1, WASF1, 118655832 [C3ORF10]) and EVL/ENAH/VASP.
* VANGL1/VANGL2 activates PRICKLE1 group (PRICKLE1, PRICKLE3, PRICKLE4, PRICKLE2).
* WNT5B/WNT5A/WNT11 activates the complex of CELSR2/CELSR1/118668508 [CELSR3] + FZD10 group.
* The complex of CELSR2/CELSR1/118668508 [CELSR3] + FZD10 group activates the complex of DVL1/DVL2/DVL3 + ANKRD6.
* The complex of DVL1/DVL2/DVL3 + ANKRD6 activates DAAM1/DAAM2.
* The complex of DVL1/DVL2/DVL3 + ANKRD6 indirectly activates RAC1/RAC2/RAC3.
* DAAM1/DAAM2 dissociates from RHOA/118664539 [RHOA].
* RHOA/118664539 [RHOA] indirectly activates MAPK9 group (MAPK9, MAPK10, MAPK8, 118652068 [JNK]).
* RAC1/RAC2/RAC3 indirectly activates MAPK9 group.

[Genes]
* WNT2 (118666478): protein Wnt-2 [K00182]
* WNT2B (118672911): protein Wnt-2b [K00182]
* WNT3A (118658755): protein Wnt-3a isoform X1 [K00312]
* WNT3 (118672219): proto-oncogene Wnt-3 isoform X1 [K00312]
* WNT4 (118676694): protein Wnt-4 [K00408]
* WNT5B (118650248): protein Wnt-5b [K00444]
* WNT5A (118667971): protein Wnt-5a [K00444]
* WNT6 (118662211): protein Wnt-6 [K00445]
* WNT7B (118650243): protein Wnt-7b isoform X1 [K00572]
* WNT7A (118677354): protein Wnt-7a [K00572]
* WNT8A (118658912): protein Wnt-8a [K00714]
* WNT8B (118669850): protein Wnt-8b [K00714]
* WNT9A (118658374): protein Wnt-9a [K01064]
* WNT9B (118671436): protein Wnt-9b [K01064]
* WNT10B (118651671): protein Wnt-10b [K01357]
* WNT10A (118661959): protein Wnt-10a isoform X1 [K01357]
* WNT11 (118664619): protein Wnt-11 [K01384]
* WNT16 (118666468): protein Wnt-16 isoform X1 [K01558]
* APC (118655759): adenomatous polyposis coli protein isoform X1 [K02085]
* APC2 (118658707): adenomatous polyposis coli protein 2 isoform X1 [K02085]
* CTNNB1 (118668371): catenin beta-1 isoform X1 [K02105]
* AXIN1 (118652848): axin-1 isoform X1 [K02157]
* 118654322: axin 1 [K02157]
* FZD2 (118672294): frizzled-2 [K02235]
* FZD3 (118658774): frizzled-3 isoform X1 [K02329]
* DVL1 (118655561): segment polarity protein dishevelled homolog DVL-1 isoform X1 [K02353]
* DVL2 (118672041): segment polarity protein dishevelled homolog DVL-2 isoform X1 [K02353]
* DVL3 (118677642): segment polarity protein dishevelled homolog DVL-3 isoform X1 [K02353]
* FZD4 (118664546): frizzled-4 [K02354]
* FZD5 (118661425): frizzled-5 [K02375]
* FZD8 (118676314): frizzled-8 [K02375]
* FZD6 (118670703): frizzled-6 [K02376]
* FZD7 (118661773): frizzled-7 [K02432]
* FZD1 (118666245): frizzled-1 [K02432]
* NFKB1 (118671867): nuclear factor NF-kappa-B p105 subunit isoform X1 [K02580]
* TCF7 (118657631): transcription factor 7 isoform X1 [K02620]
* HRAS (118648965): GTPase HRas isoform X1 [K02833]
* FZD10 (118653033): LOW QUALITY PROTEIN: frizzled-10 [K02842]
* FZD9 (118656623): frizzled-9 [K02842]
* LRP6 (118649950): low-density lipoprotein receptor-related protein 6 isoform X1 [K03068]
* LRP5 (118665196): low-density lipoprotein receptor-related protein 5 isoform X1 [K03068]
* GSK3B (118675932): glycogen synthase kinase-3 beta isoform X1 [K03083; EC 2.7.11.26]
* WNT1 (118650977): proto-oncogene Wnt-1 [K03209]
* EGFR (118665909): epidermal growth factor receptor isoform X1 [K04361; EC 2.7.10.1]
* FGFR1 (118649562): fibroblast growth factor receptor 1 isoform X1 [K04362; EC 2.7.10.1]
* PDGFRA (118668634): platelet-derived growth factor receptor alpha isoform X1 [K04363; EC 2.7.10.1]
* RAF1 (118668076): RAF proto-oncogene serine/threonine-protein kinase isoform X1 [K04366; EC 2.7.11.1]
* MAP2K1 (118654213): dual specificity mitogen-activated protein kinase kinase 1 isoform X1 [K04368; EC 2.7.12.2]
* MAP2K2 (118657986): dual specificity mitogen-activated protein kinase kinase 2 isoform X1 [K04369; EC 2.7.12.2]
* MAPK3 (118656605): mitogen-activated protein kinase 3 [K04371; EC 2.7.11.24]
* MAPK1 (118678650): mitogen-activated protein kinase 1 isoform X1 [K04371; EC 2.7.11.24]
* AXIN2 (118671617): axin-2 isoform X1 [K04385]
* RAC1 (118657696): ras-related C3 botulinum toxin substrate 1 isoform X1 [K04392]
* CDC42 (118675144): cell division control protein 42 homolog isoform X1 [K04393]
* STK3 (118670667): serine/threonine kinase 3 [K04412]
* TAOK2 (118656984): serine/threonine-protein kinase TAO2 isoform X1 [K04429; EC 2.7.11.1]
* TAOK1 (118671857): serine/threonine-protein kinase TAO1 isoform X1 [K04429; EC 2.7.11.1]
* 118672181: LOW QUALITY PROTEIN: serine/threonine-protein kinase TAO1-like [K04429; EC 2.7.11.1]
* TAOK3 (118678345): serine/threonine-protein kinase TAO3 isoform X1 [K04429; EC 2.7.11.1]
* 118662418: dual specificity mitogen-activated protein kinase kinase 3-like [K04432; EC 2.7.12.2]
* 118652068: mitogen-activated protein kinase 9-like [K04440; EC 2.7.11.24]
* MAPK9 (118657754): mitogen-activated protein kinase 9 isoform X1 [K04440; EC 2.7.11.24]
* MAPK10 (118670993): mitogen-activated protein kinase 10 isoform X1 [K04440; EC 2.7.11.24]
* MAPK8 (118679322): mitogen-activated protein kinase 8 isoform X1 [K04440; EC 2.7.11.24]
* MAPK11 (118657384): mitogen-activated protein kinase 11 isoform X1 [K04441; EC 2.7.11.24]
* MAPK13 (118660246): mitogen-activated protein kinase 13 [K04441; EC 2.7.11.24]
* MAPK14 (118660247): mitogen-activated protein kinase 14 isoform X1 [K04441; EC 2.7.11.24]
* CHUK (118669852): inhibitor of nuclear factor kappa-B kinase subunit alpha isoform X1 [K04467; EC 2.7.11.10]
* TCF7L1 (118668800): transcription factor 7-like 1 isoform X1 [K04490]
* TCF7L2 (118669739): transcription factor 7-like 2 isoform X1 [K04491]
* LEF1 (118673131): lymphoid enhancer-binding factor 1 isoform X1 [K04492]
* EP300 (118651024): histone acetyltransferase p300 isoform X1 [K04498; EC 2.3.1.48]
* CREBBP (118656434): CREB-binding protein isoform X1 [K04498; EC 2.3.1.48]
* PSEN1 (118657710): presenilin-1 isoform X1 [K04505; EC 3.4.23.-]
* VANGL1 (118672774): vang-like [K04510]
* VANGL2 (118673484): vang-like [K04510]
* PRICKLE1 (118649974): prickle [K04511]
* PRICKLE3 (118654731): prickle [K04511]
* PRICKLE4 (118660768): prickle [K04511]
* PRICKLE2 (118667919): prickle [K04511]
* DAAM1 (118656090): disheveled-associated activator of morphogenesis 1 isoform X1 [K04512]
* DAAM2 (118659844): disheveled-associated activator of morphogenesis 2 isoform X1 [K04512]
* 118664539: transforming protein RhoA-like isoform X1 [K04513]
* RHOA (118668483): transforming protein RhoA [K04513]
* ROCK1 (118662528): rho-associated protein kinase 1 isoform X1 [K04514; EC 2.7.11.39]
* PSEN2 (118678803): presenilin-2 isoform X1 [K04522; EC 3.4.23.-]
* CELSR1 (118652091): cadherin EGF LAG seven-pass G-type receptor 1 isoform X1 [K04600]
* CELSR2 (118672994): cadherin EGF LAG seven-pass G-type receptor 2 isoform X1 [K04601]
* 118668508: cadherin EGF LAG seven-pass G-type receptor 3 isoform X1 [K04602]
* NFKBIA (118677878): NF-kappa-B inhibitor alpha [K04734]
* RELA (118665292): transcription factor p65 [K04735]
* SCN5A (118668350): voltage-gated sodium channel type V alpha [K04838]
* SCN1B (118674598): voltage-gated sodium channel type I beta [K04845]
* SCN2B (118664246): voltage-gated sodium channel type II beta [K04846]
* SCN3B (118678458): voltage-gated sodium channel type III beta [K04847]
* SCN4B (118664247): voltage-gated sodium channel type IV beta [K04848]
* ERBB2 (118671218): receptor tyrosine-protein kinase erbB-2 isoform X1 [K05083; EC 2.7.10.1]
* IGF1R (118679204): insulin-like growth factor 1 receptor isoform X1 [K05087; EC 2.7.10.1]
* PDGFRB (118658697): platelet-derived growth factor receptor beta isoform X1 [K05089; EC 2.7.10.1]
* FLT4 (118658880): vascular endothelial growth factor receptor 3 isoform X1 [K05097; EC 2.7.10.1]
* KDR (118668891): vascular endothelial growth factor receptor 2 isoform X1 [K05098; EC 2.7.10.1]
* MET (118666481): hepatocyte growth factor receptor isoform X1 [K05099; EC 2.7.10.1]
* RYK (118668159): tyrosine-protein kinase RYK isoform X1 [K05128; EC 2.7.10.1]
* GABRA5 (118653128): gamma-aminobutyric acid receptor subunit alpha-5 [K05175]
* GABRA3 (118654607): gamma-aminobutyric acid receptor subunit alpha-3 isoform X1 [K05175]
* GABRA6 (118658824): gamma-aminobutyric acid receptor subunit alpha-6 [K05175]
* GABRA1 (118659257): gamma-aminobutyric acid receptor subunit alpha-1 [K05175]
* GABRA2 (118668266): gamma-aminobutyric acid receptor subunit alpha-2 isoform X1 [K05175]
* GABRA4 (118668277): gamma-aminobutyric acid receptor subunit alpha-4 [K05175]
* GABRB3 (118653163): gamma-aminobutyric acid receptor subunit beta-3 isoform X1 [K05181]
* GABRB2 (118659079): gamma-aminobutyric acid receptor subunit beta-2 isoform X1 [K05181]
* GABRB1 (118668279): gamma-aminobutyric acid receptor subunit beta-1 [K05181]
* GABRD (118655612): gamma-aminobutyric acid receptor subunit delta [K05184]
* GABRE (118654536): gamma-aminobutyric acid receptor subunit epsilon [K05185]
* GABRG3 (118653175): gamma-aminobutyric acid receptor subunit gamma-3 [K05186]
* GABRG2 (118659152): gamma-aminobutyric acid receptor subunit gamma-2 isoform X1 [K05186]
* GABRG1 (118668260): gamma-aminobutyric acid receptor subunit gamma-1 [K05186]
* GABRP (118658434): gamma-aminobutyric acid receptor subunit pi [K05189]
* GABRR2 (118659699): gamma-aminobutyric acid receptor subunit rho-2 [K05190]
* GABRR1 (118659701): gamma-aminobutyric acid receptor subunit rho-1 [K05190]
* GABRR3 (118675686): LOW QUALITY PROTEIN: gamma-aminobutyric acid receptor subunit rho-3 [K05190]
* GABRQ (118654726): gamma-aminobutyric acid receptor subunit theta [K05192]
* ATN1 (118649838): atrophin-1 (dentatorubral-pallidoluysian atrophy protein) [K05626]
* RERE (118676675): arginine-glutamic acid dipeptide repeats protein isoform X1 [K05628]
* CDH1 (118674502): cadherin-1 isoform X1 [K05689]
* CTNND1 (118665000): catenin (cadherin-associated protein), delta 1 [K05690]
* CTNNA1 (118658375): catenin alpha-1 isoform X1 [K05691]
* CTNNA2 (118668808): catenin alpha-2 isoform X1 [K05691]
* CTNNA3 (118670057): catenin alpha-3 [K05691]
* ACTB (118659361): actin, cytoplasmic 1 [K05692]
* ACTG1 (118671408): actin, cytoplasmic 2 [K05692]
* 118674776: LOW QUALITY PROTEIN: actin-like [K05692]
* ACTN1 (118657071): alpha-actinin-1 isoform X1 [K05699]
* ACTN4 (118674459): alpha-actinin-4 isoform X1 [K05699]
* VCL (118670164): vinculin isoform X1 [K05700]
* TJP1 (118679201): tight junction protein ZO-1 isoform X1 [K05701]
* AFDN (118660054): afadin [K05702]
* PTK2 (118670566): focal adhesion kinase 1 isoform X1 [K05725; EC 2.7.10.2]
* VAV1 (118658409): proto-oncogene vav [K05730]
* VAV2 (118666899): guanine nucleotide exchange factor VAV2 isoform X1 [K05730]
* VAV3 (118672682): guanine nucleotide exchange factor VAV3 isoform X1 [K05730]
* ARHGAP35 (118652839): rho GTPase-activating protein 35 [K05732]
* ENAH (118678739): protein enabled homolog isoform X1 [K05746]
* CYFIP1 (118653089): LOW QUALITY PROTEIN: cytoplasmic FMR1-interacting protein 1 [K05749]
* CYFIP2 (118657690): cytoplasmic FMR1-interacting protein 2 [K05749]
* NCKAP1L (118651003): nck-associated protein 1-like [K05750]
* NCKAP1 (118662140): nck-associated protein 1 isoform X1 [K05750]
* ABI2 (118662007): abl interactor 2 isoform X1 [K05751]
* 118655832: protein BRICK1-like [K05752]
* BRK1 (118668054): protein BRICK1 [K05752]
* WASF1 (118659991): wiskott-Aldrich syndrome protein family member 1 isoform X1 [K05753]
* ARPC5L (118667063): actin-related protein 2/3 complex subunit 5-like protein [K05754]
* ARPC5 (118672987): actin-related protein 2/3 complex subunit 5 [K05754]
* 118663196: actin-related protein 2/3 complex subunit 4-like [K05755]
* ARPC4 (118668040): actin-related protein 2/3 complex subunit 4 isoform X1 [K05755]
* ARPC3 (118678185): actin-related protein 2/3 complex subunit 3 isoform X1 [K05756]
* ARPC1A (118655811): actin-related protein 2/3 complex subunit 1A isoform X1 [K05757]
* 118656487: actin-related protein 2/3 complex subunit 1B isoform X1 [K05757]
* ARPC2 (118662267): actin-related protein 2/3 complex subunit 2 [K05758]
* PTK2B (118659060): protein-tyrosine kinase 2-beta isoform X1 [K05871; EC 2.7.10.2]
* PALS1 (118656732): MAGUK p55 subfamily member 5 isoform X1 [K06091]
* MPDZ (118667548): multiple PDZ domain protein [K06095]
* AMOTL1 (118664500): angiomotin like [K06104]
* AMOTL2 (118668156): angiomotin like [K06104]
* PSENEN (118674722): gamma-secretase subunit PEN-2 [K06170]
* NCSTN (118672706): nicastrin isoform X1 [K06171]
* APH1B (118653288): gamma-secretase subunit APH-1B isoform X1 [K06172]
* APH1A (118672735): gamma-secretase subunit APH-1A [K06172]
* PPP1CA (118665223): serine/threonine-protein phosphatase PP1-alpha catalytic subunit [K06269; EC 3.1.3.16]
* 118666814: serine/threonine-protein phosphatase PP1-gamma catalytic subunit A-like [K06269; EC 3.1.3.16]
* PPP1CB (118669147): serine/threonine-protein phosphatase PP1-beta catalytic subunit isoform X1 [K06269; EC 3.1.3.16]
* PPP1CC (118678222): serine/threonine-protein phosphatase PP1-gamma catalytic subunit [K06269; EC 3.1.3.16]
* VASP (118674299): vasodilator-stimulated phosphoprotein isoform X1 [K06274]
* CDH5 (118674477): cadherin-5 [K06533]
* YWHAE (118671895): 14-3-3 protein epsilon isoform X1 [K06630]
* MOB1A (118668844): MOB kinase activator 1 [K06685]
* MOB1B (118669678): MOB kinase activator 1 [K06685]
* ADAM10 (118652779): disintegrin and metalloproteinase domain-containing protein 10 isoform X1 [K06704; EC 3.4.24.81]
* CDH2 (118663286): cadherin-2 [K06736]
* CDH3 (118674677): cadherin 3, type 1, P-cadherin [K06796]
* CDH4 (118663690): cadherin 4, type 1, R-cadherin [K06797]
* CDH7 (118663682): cadherin 7, type 2 [K06799]
* CDH10 (118657039): cadherin 10, type 2, T2-cadherin [K06802]
* CDH11 (118674341): cadherin 11, type 2, OB-cadherin [K06803]
* CDH12 (118657034): cadherin 12, type 2, N-cadherin 2 [K06804]
* CDH18 (118656306): cadherin 18, type 2 [K06805]
* CDH19 (118663545): cadherin 19, type 2 [K06806]
* CDH20 (118663816): cadherin 20, type 2 [K06807]
* CDH13 (118674493): cadherin-13 [K06808]
* CDH15 (118674609): cadherin 15, M-cadherin [K06809]
* CDH16 (118674667): cadherin 16, KSP-cadherin [K06810]
* CDH17 (118670962): cadherin-17 [K06811]
* CDH22 (118663744): cadherin 22 [K06812]
* CDH23 (118670116): cadherin 23 [K06813]
* IKBKB (118650776): inhibitor of nuclear factor kappa-B kinase subunit beta isoform X1 [K07209; EC 2.7.11.10]
* IKBKG (118653690): NF-kappa-B essential modulator isoform X1 [K07210]
* GJA1 (118660057): gap junction alpha-1 protein [K07372]
* DSG1 (118662624): desmoglein-1 [K07596]
* DSG2 (118662548): desmoglein 2 [K07597]
* DSG3 (118662550): desmoglein 3 [K07598]
* DSG4 (118663736): desmoglein 4 [K07599]
* DSC1 (118663145): desmocollin 1 [K07600]
* 118663303: desmocollin-2-like isoform X1 [K07601]
* 118662526: desmocollin 3 [K07602]
* KRT18 (118651954): keratin, type I cytoskeletal 18 [K07604]
* 118671191: keratin, type I cytoskeletal 14 isoform X1 [K07604]
* 118671192: keratin, type I cytoskeletal 42 [K07604]
* KRT17 (118671193): keratin, type I cytoskeletal 17 [K07604]
* KRT19 (118671194): LOW QUALITY PROTEIN: keratin, type I cytoskeletal 19 [K07604]
* 118671678: keratin, type I cuticular Ha1 [K07604]
* KRT32 (118671689): keratin, type I cuticular Ha2 [K07604]
* 118671740: keratin, type I cuticular Ha7-like [K07604]
* KRT12 (118671774): keratin, type I cytoskeletal 12 [K07604]
* KRT10 (118671785): keratin, type I cytoskeletal 10 isoform X1 [K07604]
* KRT28 (118671786): keratin, type I cytoskeletal 28 [K07604]
* KRT27 (118671787): keratin, type I cytoskeletal 27 [K07604]
* KRT40 (118671879): keratin, type I cytoskeletal 40 [K07604]
* KRT39 (118671951): keratin, type I cytoskeletal 39 [K07604]
* KRT23 (118672199): keratin, type I cytoskeletal 23 isoform X1 [K07604]
* KRT15 (118672227): keratin, type I cytoskeletal 15 [K07604]
* KRT24 (118672245): keratin, type I cytoskeletal 24 [K07604]
* KRT25 (118672246): keratin, type I cytoskeletal 25 isoform X1 [K07604]
* 118672295: keratin, type I cuticular Ha3-I [K07604]
* 118672297: keratin, type I cuticular Ha1-like [K07604]
* 118672402: keratin, type I cuticular Ha7-like [K07604]
* KRT38 (118672422): keratin, type I cuticular Ha8 [K07604]
* 118672424: keratin, type I cytoskeletal 13-like [K07604]
* KRT35 (118672436): keratin, type I cuticular Ha5 isoform X1 [K07604]
* KRT36 (118672439): keratin, type I cuticular Ha6 [K07604]
* KRT26 (118672468): keratin, type I cytoskeletal 26 [K07604]
* KRT20 (118672493): keratin, type I cytoskeletal 20 isoform X1 [K07604]
* KRT80 (118649966): keratin, type II cytoskeletal 80 isoform X1 [K07605]
* 118650860: keratin, type II cuticular Hb1 [K07605]
* KRT2 (118650876): keratin, type II cytoskeletal 2 epidermal [K07605]
* 118650877: keratin, type II cytoskeletal 75 isoform X1 [K07605]
* KRT1 (118650878): keratin, type II cytoskeletal 1 [K07605]
* KRT77 (118650879): keratin, type II cytoskeletal 1b [K07605]
* KRT5 (118650880): keratin, type II cytoskeletal 5 [K07605]
* 118650881: keratin, type II cytoskeletal 2 oral-like isoform X1 [K07605]
* 118650882: keratin, type II cytoskeletal 6A-like [K07605]
* 118650883: keratin, type II cytoskeletal 6A [K07605]
* 118650884: keratin, type II cytoskeletal 73 isoform X1 [K07605]
* KRT79 (118650885): keratin, type II cytoskeletal 79 [K07605]
* 118650886: keratin, type II cytoskeletal 5-like [K07605]
* KRT74 (118650887): keratin, type II cytoskeletal 74 [K07605]
* KRT71 (118650888): keratin, type II cytoskeletal 71 [K07605]
* KRT4 (118650889): keratin, type II cytoskeletal 4 [K07605]
* KRT72 (118650890): keratin, type II cytoskeletal 72 [K07605]
* KRT3 (118650894): keratin, type II cytoskeletal 3 [K07605]
* KRT7 (118651029): keratin, type II cytoskeletal 7 isoform X1 [K07605]
* 118651030: keratin, type II cuticular Hb1-like [K07605]
* KRT78 (118651605): keratin, type II cytoskeletal 78 [K07605]
* 118651632: keratin, type II cuticular Hb5 [K07605]
* KRT84 (118651633): keratin, type II cuticular Hb4 [K07605]
* KRT8 (118651751): LOW QUALITY PROTEIN: keratin, type II cytoskeletal 8 [K07605]
* KRT83 (118651834): keratin, type II cuticular Hb3 [K07605]
* 118651835: keratin, type II cuticular Hb6 [K07605]
* KRT82 (118651863): keratin, type II cuticular Hb2 [K07605]
* 118651938: keratin, type II cuticular Hb5-like [K07605]
* 118679414: LOW QUALITY PROTEIN: keratin, type II cytoskeletal 8-like [K07605]
* VIM (118674298): vimentin [K07606]
* DES (118661816): desmin [K07610]
* KRAS (118649554): GTPase KRas isoform X1 [K07827]
* NRAS (118672986): GTPase NRas [K07828]
* RRAS (118655421): ras-related protein R-Ras isoform X1 [K07829]
* RRAS2 (118664857): ras-related protein R-Ras2 isoform X1 [K07830]
* MRAS (118668132): ras-related protein M-Ras isoform X1 [K07831]
* RAC2 (118651367): ras-related C3 botulinum toxin substrate 2 [K07860]
* RAC3 (118671203): ras-related C3 botulinum toxin substrate 3 isoform X1 [K07861]
* LATS2 (118649929): serine/threonine-protein kinase LATS2 isoform X1 [K08791; EC 2.7.11.1]
* LATS1 (118660802): serine/threonine-protein kinase LATS1 isoform X1 [K08791; EC 2.7.11.1]
* 118653594: casein kinase I-like [K08957; EC 2.7.11.1]
* 118654184: casein kinase I-like [K08957; EC 2.7.11.1]
* CSNK1A1 (118657973): casein kinase I isoform X1 [K08957; EC 2.7.11.1]
* 118662055: casein kinase I-like [K08957; EC 2.7.11.1]
* 118665504: casein kinase I-like [K08957; EC 2.7.11.1]
* TEAD4 (118651961): transcriptional enhancer factor TEF-3 isoform X1 [K09448]
* TEAD2 (118655416): transcriptional enhancer factor TEF-4 [K09448]
* TEAD3 (118660077): transcriptional enhancer factor TEF-5 isoform X1 [K09448]
* TEAD1 (118664838): transcriptional enhancer factor TEF-1 isoform X1 [K09448]
* JUP (118671536): junction plakoglobin [K10056]
* MYO1A (118652028): unconventional myosin-Ia [K10356]
* MYO1E (118652919): unconventional myosin-Ie isoform X1 [K10356]
* MYO1F (118659172): unconventional myosin-If isoform X1 [K10356]
* MYO1B (118661591): unconventional myosin-Ib isoform X1 [K10356]
* MYO1G (118665877): unconventional myosin-Ig [K10356]
* MYO1D (118671772): unconventional myosin-Id isoform X1 [K10356]
* MYO1C (118671897): unconventional myosin-Ic isoform X1 [K10356]
* MYO1H (118678572): unconventional myosin-Ih [K10356]
* MYO7A (118664606): unconventional myosin-VIIa [K10359]
* FMN1 (118649393): formin-1 isoform X1 [K10367]
* DSP (118676335): desmoplakin isoform X1 [K10381]
* PKP1 (118678709): plakophilin-1 isoform X1 [K10387]
* PKP2 (118650923): plakophilin 2 [K12642]
* ERBIN (118656223): erbb2-interacting protein [K12796]
* PPP1R1B (118672361): protein phosphatase 1 regulatory subunit 1B [K15494]
* YWHAB (118663627): 14-3-3 protein beta/alpha isoform X1 [K16197]
* YWHAQ (118669295): 14-3-3 protein theta [K16197]
* YWHAZ (118670689): 14-3-3 protein zeta/delta [K16197]
* YWHAG (118655882): 14-3-3 protein gamma [K16198]
* YWHAH (118678231): 14-3-3 protein eta [K16198]
* 118657794: uncharacterized protein LOC118657794 [K16493]
* 118657795: protocadherin alpha-8-like [K16493]
* 118657796: protocadherin alpha-6-like [K16493]
* 118657797: protocadherin alpha-5-like [K16493]
* 118658047: protocadherin alpha-C2 isoform X1 [K16493]
* PCDHAC1 (118658049): protocadherin alpha-C1 [K16493]
* 118658050: LOW QUALITY PROTEIN: protocadherin alpha-10-like [K16493]
* 118658051: protocadherin alpha-2-like [K16493]
* 118658052: LOW QUALITY PROTEIN: protocadherin alpha-13-like [K16493]
* 118658053: protocadherin alpha-3-like [K16493]
* PCDHB1 (118657748): protocadherin beta [K16494]
* 118658610: protocadherin beta [K16494]
* PCDHB4 (118658611): protocadherin beta [K16494]
* PCDHB6 (118658613): protocadherin beta [K16494]
* 118659094: protocadherin beta [K16494]
* 118659123: protocadherin beta [K16494]
* PCDHB3 (118659218): protocadherin beta [K16494]
* 118657761: protocadherin gamma subfamily C [K16497]
* PCDH9 (118651419): protocadherin delta 1 [K16498]
* PCDH20 (118652009): protocadherin delta 1 [K16498]
* 118654589: protocadherin delta 1 [K16498]
* PCDH1 (118657709): protocadherin delta 1 [K16498]
* PCDH7 (118667453): protocadherin delta 1 [K16498]
* PCDH17 (118651577): protocadherin 12/17/18, delta 2 [K16499]
* PCDH8 (118651579): protocadherin 12/17/18, delta 2 [K16499]
* PCDH19 (118654214): protocadherin 12/17/18, delta 2 [K16499, K28837]
* PCDH12 (118658608): protocadherin 12/17/18, delta 2 [K16499]
* PCDH18 (118658778): protocadherin 12/17/18, delta 2 [K16499]
* PCDH10 (118659040): protocadherin 12/17/18, delta 2 [K16499]
* PCDH15 (118670015): protocadherin-15 [K16500]
* FAT1 (118651730): protocadherin Fat 1 isoform X1 [K16506]
* FAT2 (118658143): protocadherin Fat 2 isoform X1 [K16506]
* FAT3 (118664530): protocadherin Fat 3 isoform X1 [K16506]
* DCHS2 (118657600): protocadherin-16/23 [K16507]
* DCHS1 (118664769): protocadherin-16/23 [K16507]
* FAT4 (118658370): protocadherin Fat 4 [K16669]
* LIMD1 (118668308): LIM domain-containing protein 1 isoform X1 [K16682]
* WTIP (118674537): Wilms tumor protein 1-interacting protein isoform X1 [K16682]
* AJUBA (118679244): LIM domain-containing protein ajuba isoform X1 [K16682]
* NF2 (118678256): merlin isoform X1 [K16684]
* WWC1 (118657944): protein KIBRA [K16685]
* SAV1 (118655050): scaffold protein salvador [K16686]
* YAP1 (118664473): transcriptional coactivator YAP1 [K16687]
* WWTR1 (118676296): WW domain-containing transcription regulator protein 1 [K16820]
* ACTR2 (118668933): actin-related protein 2 isoform X1 [K17260]
* ROCK2 (118669273): rho-associated protein kinase 2 isoform X1 [K17388; EC 2.7.11.39]
* ACTR3 (118662229): actin-related protein 3 isoform X1 [K18584]
* ACTR3B (118679425): actin-related protein 3B isoform X1 [K18584]
* SHOC2 (118669747): leucine-rich repeat protein SHOC2 [K19613]
* ANKRD6 (118660384): ankyrin repeat domain-containing protein 6 isoform X1 [K21435]
* USH1C (118664888): harmonin [K21877]
* USH1G (118672396): Usher syndrome type-1G protein [K21878]
* TMC5 (118656061): transmembrane channel-like protein [K21988]
* TMC7 (118656461): transmembrane channel-like protein [K21988]
* TMC2 (118662828): transmembrane channel-like protein [K21988]
* TMC1 (118666793): transmembrane channel-like protein [K21988]
* TMC6 (118671112): transmembrane channel-like protein [K21988]
* TMC8 (118671113): transmembrane channel-like protein [K21988]
* TMC3 (118679010): transmembrane channel-like protein [K21988]
* CDH26 (118662516): cadherin 26 [K22658]
* LIMA1 (118650306): LIM domain and actin-binding protein 1 isoform X1 [K23026]
* EVL (118660100): Ena/VASP-like protein [K23487]
* CTNND2 (118656905): catenin delta-2 [K23491]
* CIB2 (118679136): calcium and integrin-binding protein 2 [K23837]
* LHFPL6 (118650018): LHFPL tetraspan subfamily member protein [K23893]
* LHFPL1 (118653261): LHFPL tetraspan subfamily member protein [K23893]
* LHFPL2 (118656069): LHFPL tetraspan subfamily member protein [K23893]
* LHFPL5 (118659766): LHFPL tetraspan subfamily member protein [K23893]
* LHFPL3 (118666023): LHFPL tetraspan subfamily member protein [K23893]
* LHFPL4 (118668031): LHFPL tetraspan subfamily member protein [K23893]
* TMIE (118668545): transmembrane inner ear expressed protein [K23907]
* PKP3 (118649011): plakophilin 3 [K28841]
